Type VI secretion system in Methylogaea oryzae E10

Genome GCF_019669985.1 (Gammaproteobacteria); 2 of 25 orthologous groups present.

- TssI, Type VI secretion system spike component VgrG/TssI (COG3501): K5607_RS06730 (WP_221048603.1, 548 aa), K5607_RS17505 (WP_221047775.1, 175 aa)
- Fha1, Type VI secretion system component, contains N-terminal FHA domain (COG3456): K5607_RS04270 (WP_221048309.1, 203 aa)
Not found in this genome: TssA (COG3515), TssB (COG3516), TssC (COG3517), TssD (COG3157), TssE (COG3518), TssF (COG3519), TssG (COG3520), TssJ (COG3521), TssK (COG3522), TssL (COG3455), TssM (COG3523), TssN (COG6047), TssO (COG6048), PAAR (COG4104), TagF (COG3913), TagJ (COG4455), TagO (COG6040), Tai4 (COG6045), Tsi6 (COG6042), Tsi6 (COG6043), TsiV (COG6046), Tae4 (COG6044), VasL (COG6041)
